L-leucine biosynthesis in Vanrija humicola

Class: Amino-acid biosynthesis. Proteins placed by automatic annotation (unreviewed entries).

Sub-pathway: L-leucine from 3-methyl-2-oxobutanoate
Step 2 of 4: 3-isopropylmalate dehydratase (EC 4.2.1.33). Genes: VHUM_03336 (A0A7D8Z6Y2)
  (2R,3S)-3-isopropylmalate = (2S)-2-isopropylmalate [RHEA:32287]
